L-serine biosynthesis in Nocardioides mesophilus

Class: Amino-acid biosynthesis. Proteins placed by automatic annotation (unreviewed entries).

Sub-pathway: L-serine from 3-phospho-D-glycerate
Step 1 of 3: phosphoglycerate dehydrogenase (EC 1.1.1.95); 2-oxoglutarate reductase (EC 1.1.1.399). Genes: H9L09_16350 (A0A7G9R8Y9), serA (H9L09_09765, A0A7G9RG34)
  (2R)-3-phosphoglycerate + NAD(+) = 3-phosphooxypyruvate + NADH + H(+) [RHEA:12641]
  (R)-2-hydroxyglutarate + NAD(+) = 2-oxoglutarate + NADH + H(+) [RHEA:49612]
Step 2 of 3: phosphoserine transaminase (EC 2.6.1.52). Genes: serC (H9L09_04815, A0A7G9RDR4)
  O-phospho-L-serine + 2-oxoglutarate = 3-phosphooxypyruvate + L-glutamate [RHEA:14329]
  4-(phosphooxy)-L-threonine + 2-oxoglutarate = (R)-3-hydroxy-2-oxo-4-phosphooxybutanoate + L-glutamate [RHEA:16573]
Step 3 of 3: phosphoserine phosphatase (EC 3.1.3.3). Genes: serB (H9L09_20975, A0A7G9RB90)
  O-phospho-D-serine + H2O = D-serine + phosphate [RHEA:24873]
  O-phospho-L-serine + H2O = L-serine + phosphate [RHEA:21208]
